17-beta Hydroxysteroid Dehydrogenase III Deficiency (SMP0120658, PW121914)

Organism: Rattus norvegicus
Category: Metabolite Pathway / Disease
Propagated by homology from PW000059

Summary
17-beta hydroxysteroid dehydrogenase III deficiency, also known as 17-KSR deficiency or male pseudohermaphroditism with gynecomastia (MPH), is as rare inborn error of metabolism (IEM) and autosomal recessive disorder of the androgen and estrogen metabolism pathway. It is caused by a mutation in the HSD17B3 gene, which encodes the enzyme testosterone 17-beta-dehydrogenase 3, which is responsible for catalyzing the reversible formation of androstenedione from testosterone. This leads to an accumulation of androstenedione and dehydroepiandrosterone in the body, as well as a lack of testosterone produced. 17-KSR deficiency is characterized by an absence of testosterone in the testis until puberty, where testosterone is produced outside of the gonads. Symptoms include infertility and external female genitalia until puberty, when secondary male sex characteristics occur, as well as gynecomastia. Due to this, many individuals with this disorder are raised as female despite being genetically male, until puberty. Treatment can include removal of testes before puberty, preventing any masculinization at puberty, as well as surgical treatment of genitalia. However, there is no known treatment for restoring the fertility of affected individuals. It is estimated that 17-KSR deficiency affects 1 in 150,000 individuals in The Netherlands, without much information for the rest of the world.

Proteins
Sulfotransferase family cytosolic 2B member 1 (Sult2b1, Q29YR6); Estrogen sulfotransferase, isoform 2 (Ste2, P52845); 3-oxo-5-alpha-steroid 4-dehydrogenase 1 (Srd5a1, A0JPJ6); Steryl-sulfatase (Sts, P15589); Aromatase (Cyp19a1, P22443); Estradiol 17-beta-dehydrogenase 1 (Hsd17b1, P51657); Testosterone 17-beta-dehydrogenase 3 (Hsd17b3, O54939); Reduced flavoprotein; Oxidized flavoprotein; UDP-glucuronosyltransferase 2B1 (Ugt2b1, P09875); Steroid 17-alpha-hydroxylase/17,20 lyase (Cyp17a1, Q6LAE5); 3 beta-hydroxysteroid dehydrogenase type 5; 3-oxo-5-beta-steroid 4-dehydrogenase (Akr1d1, P31210)

Metabolites
17-Hydroxyprogesterone; 17-β-Estradiol-3-glucuronide; 17a-Hydroxypregnenolone; 19-Hydroxyandrost-4-ene-3,17-dione; 19-Hydroxytestosterone; 19-Oxoandrost-4-ene-3,17-dione; 19-Oxotestosterone; 5b-Dihydrotestosterone; Adenosine 3',5'-diphosphate; Androstenedione; Dehydroepiandrosterone; Dehydroepiandrosterone sulfate; Dihydrotestosterone; Estradiol; Estrone; Estrone sulfate; Formic acid; Hydrogen Ion; NAD; NADH; NADP; NADPH; Oxygen; Phosphoadenosine phosphosulfate; Sulfate; Testosterone; Testosterone glucuronide; Uridine 5'-diphosphate; Uridine diphosphate glucuronic acid; Water

Reactions
1. NAD + 17a-Hydroxypregnenolone => NADH + 17-Hydroxyprogesterone + Hydrogen Ion; catalyst: 3 beta-hydroxysteroid dehydrogenase type 5; in Endoplasmic Reticulum Membrane
2. 17-Hydroxyprogesterone => Androstenedione; catalyst: Steroid 17-alpha-hydroxylase/17,20 lyase (Cyp17a1); in Endoplasmic Reticulum Membrane
3. Reduced flavoprotein + Oxygen + Androstenedione => Water + Oxidized flavoprotein + 19-Hydroxyandrost-4-ene-3,17-dione; catalyst: Aromatase (Cyp19a1); EC 1.14.14.14; in Endoplasmic Reticulum
4. Oxygen + 19-Hydroxyandrost-4-ene-3,17-dione + Reduced flavoprotein => 19-Oxoandrost-4-ene-3,17-dione + 2 Water + Oxidized flavoprotein; catalyst: Aromatase (Cyp19a1); EC 1.14.14.14; in Cytoplasm
5. Oxygen + 19-Oxoandrost-4-ene-3,17-dione + Reduced flavoprotein => Water + Formic acid + Oxidized flavoprotein + Estrone; catalyst: Aromatase (Cyp19a1); EC 1.14.14.14; in Cytoplasm
6. Estrone + Phosphoadenosine phosphosulfate => Adenosine 3',5'-diphosphate + Estrone sulfate; catalyst: Estrogen sulfotransferase (Ste2); EC 2.8.2.4; in Cytoplasm
7. 17a-Hydroxypregnenolone => Dehydroepiandrosterone; catalyst: Steroid 17-alpha-hydroxylase/17,20 lyase (Cyp17a1); in Endoplasmic Reticulum Membrane
8. Dehydroepiandrosterone + NAD => NADH + Androstenedione + Hydrogen Ion; catalyst: 3 beta-hydroxysteroid dehydrogenase type 5; in Endoplasmic Reticulum Membrane
9. Dehydroepiandrosterone + Phosphoadenosine phosphosulfate => Adenosine 3',5'-diphosphate + Dehydroepiandrosterone sulfate; catalyst: Sulfotransferase family cytosolic 2B member 1 (Sult2b1); EC 2.8.2.2; in Cytoplasm
10. Water + Dehydroepiandrosterone sulfate => Sulfate + Dehydroepiandrosterone; catalyst: Steryl-sulfatase (Sts); EC 3.1.6.2; in Endoplasmic Reticulum Membrane
11. 5b-Dihydrotestosterone + NADP <=> Hydrogen Ion + Testosterone + NADPH; catalyst: 3-oxo-5-beta-steroid 4-dehydrogenase (Akr1d1); EC 1.3.1.3; in Cytoplasm
12. Testosterone + Oxygen + Reduced flavoprotein => Water + 19-Hydroxytestosterone + Oxidized flavoprotein; catalyst: Aromatase (Cyp19a1); EC 1.14.14.14; in Endoplasmic Reticulum Membrane
13. Oxygen + 19-Hydroxytestosterone + Reduced flavoprotein => 2 Water + Oxidized flavoprotein + 19-Oxotestosterone; catalyst: Aromatase (Cyp19a1); EC 1.14.14.14; in Cytoplasm
14. Oxygen + 19-Oxotestosterone + Reduced flavoprotein => Estradiol + Formic acid + Oxidized flavoprotein; catalyst: Aromatase (Cyp19a1); EC 1.14.14.14; in Cytoplasm
15. Estradiol + NADP <=> Estrone + NADPH; catalyst: Estradiol 17-beta-dehydrogenase 1 (Hsd17b1); EC 1.1.1.62; in Cytoplasm
16. Uridine diphosphate glucuronic acid + Estradiol => 17-β-Estradiol-3-glucuronide + Uridine 5'-diphosphate; catalyst: UDP-glucuronosyltransferase 2B1 (Ugt2b1); EC 2.4.1.17; in Endoplasmic Reticulum Membrane
17. Testosterone + NAD <=> Androstenedione + Hydrogen Ion + NADH; catalyst: Testosterone 17-beta-dehydrogenase 3 (Hsd17b3); EC 1.1.1.64; in Cytoplasm
18. Testosterone => Testosterone glucuronide; catalyst: UDP-glucuronosyltransferase 2B1 (Ugt2b1); EC 2.4.1.17; in Endoplasmic Reticulum Membrane
19. Dihydrotestosterone + NADP <=> Testosterone + NADPH + Hydrogen Ion; catalyst: 3-oxo-5-alpha-steroid 4-dehydrogenase 1 (Srd5a1); EC 1.3.1.22; in Endoplasmic Reticulum Membrane

Linked pathways
Steroidogenesis (SMP0000130) via 17-Hydroxyprogesterone, 17a-Hydroxypregnenolone

References
PMID 8550739, PMID 8688469, PMID 22673903, PMID 2157976, PMID 2340950, PMID 7925110, PMID 8612487, PMID 9524272, PMID 2786990, PMID 3264499, PMID 7702752